# Alanine, aspartate and glutamate metabolism - Methanococcus vannielii
KEGG pathway mvn00250
Organism: Methanococcus vannielii (Prokaryotes > Archaea > Methanobacteriota > Methanococcus)
Projected from a reference pathway through KEGG orthologs, so not all of it need apply to this organism.
Class: Metabolism > Amino acid metabolism

Reactions
  L-Glutamate <=> Ammonia + 2-Oxoglutarate. L-Glutamate + NADP+ + H2O <=> 2-Oxoglutarate + Ammonia + NADPH + H+ (R00248, EC 1.4.1.4). Catalysed by glutamate dehydrogenase (NADP+): Mevan_1556.
  L-Glutamate => L-Glutamine. ATP + L-Glutamate + Ammonia <=> ADP + Orthophosphate + L-Glutamine (R00253, EC 6.3.1.2). Catalysed by glutamine synthetase: Mevan_0521.
  L-Glutamine => Ammonia + L-Glutamate. L-Glutamine + H2O <=> L-Glutamate + Ammonia (R00256, EC 3.5.1.2, 6.3.5.5). Catalysed by carbamoyl-phosphate synthase large subunit: Mevan_0341; carbamoyl-phosphate synthase small subunit: Mevan_0901; phosphoribosylformylglycinamidine synthase subunit PurQ / glutaminase: Mevan_1182.
  L-Glutamine => Carbamoyl phosphate. 2 ATP + L-Glutamine + HCO3- + H2O <=> 2 ADP + Orthophosphate + L-Glutamate + Carbamoyl phosphate (R00575, EC 6.3.5.5). Catalysed by carbamoyl-phosphate synthase large subunit: Mevan_0341; carbamoyl-phosphate synthase small subunit: Mevan_0901.
  L-Glutamine => D-Glucosamine 6-phosphate. L-Glutamine + D-Fructose 6-phosphate <=> L-Glutamate + D-Glucosamine 6-phosphate (R00768, EC 2.6.1.16). Catalysed by glutamine---fructose-6-phosphate transaminase (isomerizing): Mevan_0980.
  L-Glutamine => 5-Phosphoribosylamine. 5-Phosphoribosylamine + Diphosphate + L-Glutamate <=> L-Glutamine + 5-Phospho-alpha-D-ribose 1-diphosphate + H2O (R01072, EC 2.4.2.14). Catalysed by amidophosphoribosyltransferase: Mevan_0468.
  L-Alanine <=> Pyruvate. L-Alanine + 2-Oxoglutarate <=> Pyruvate + L-Glutamate (R00258, EC 2.6.1.2). Catalysed by alanine-synthesizing transaminase: Mevan_0707.
  Pyruvate => L-Alanine. L-Alanine + NAD+ + H2O <=> Pyruvate + Ammonia + NADH + H+ (R00396, EC 1.4.1.1). Catalysed by alanine dehydrogenase: Mevan_0825.
  L-Aspartate <=> Oxaloacetate. L-Aspartate + 2-Oxoglutarate <=> Oxaloacetate + L-Glutamate (R00355, EC 2.6.1.1). Catalysed by aspartate aminotransferase: Mevan_0395.
  L-Aspartate <=> L-Asparagine. ATP + L-Aspartate + L-Glutamine + H2O <=> AMP + Diphosphate + L-Asparagine + L-Glutamate (R00578, EC 6.3.5.4). Catalysed by asparagine synthase (glutamine-hydrolysing): Mevan_0211.
  L-Aspartate => N6-(1,2-Dicarboxyethyl)-AMP. GTP + IMP + L-Aspartate <=> GDP + Orthophosphate + N6-(1,2-Dicarboxyethyl)-AMP (R01135, EC 6.3.4.4). Catalysed by adenylosuccinate synthase: Mevan_0743.
  N6-(1,2-Dicarboxyethyl)-AMP => Fumarate. N6-(1,2-Dicarboxyethyl)-AMP <=> Fumarate + AMP (R01083, EC 4.3.2.2). Catalysed by adenylosuccinate lyase: Mevan_0294.
  L-Aspartate => N-Carbamoyl-L-aspartate. Carbamoyl phosphate + L-Aspartate <=> Orthophosphate + N-Carbamoyl-L-aspartate (R01397, EC 2.1.3.2). Catalysed by aspartate carbamoyltransferase catalytic subunit: Mevan_0959; aspartate carbamoyltransferase regulatory subunit: Mevan_0429.
  L-Aspartate => N-(L-Arginino)succinate. ATP + L-Citrulline + L-Aspartate <=> AMP + Diphosphate + N-(L-Arginino)succinate (R01954, EC 6.3.4.5). Catalysed by argininosuccinate synthase: Mevan_1086.
  N-(L-Arginino)succinate => Fumarate. N-(L-Arginino)succinate <=> Fumarate + L-Arginine (R01086, EC 4.3.2.1). Catalysed by argininosuccinate lyase: Mevan_1208.

Compounds on the reference map, across all species
Ammonia; Pyruvate; L-Glutamate; 2-Oxoglutarate; Oxaloacetate; L-Alanine; Succinate; L-Aspartate; L-Glutamine; Fumarate; L-Asparagine; Citrate; Carbamoyl phosphate; Succinate semialdehyde; 4-Aminobutanoate; D-Glucosamine 6-phosphate; D-Aspartate; N-Carbamoyl-L-aspartate; 2-Oxoglutaramate; N-Acetyl-L-aspartate; 2-Oxosuccinamate; 5-Phosphoribosylamine; N-(L-Arginino)succinate; N6-(1,2-Dicarboxyethyl)-AMP; (S)-1-Pyrroline-5-carboxylate; N-Acetylaspartylglutamate; beta-Citryl-L-glutamate; N-Acetylaspartylglutamylglutamate

Related pathways
  Glycolysis / Gluconeogenesis; Citrate cycle (TCA cycle); Arginine biosynthesis; Purine metabolism; Pyrimidine metabolism; Glycine, serine and threonine metabolism; Monobactam biosynthesis; Lysine biosynthesis; Arginine and proline metabolism; Histidine metabolism; beta-Alanine metabolism; D-Amino acid metabolism; Glutathione metabolism; Amino sugar and nucleotide sugar metabolism; Pyruvate metabolism; Glyoxylate and dicarboxylate metabolism; Butanoate metabolism; C5-Branched dibasic acid metabolism; Nicotinate and nicotinamide metabolism; Pantothenate and CoA biosynthesis; Porphyrin metabolism; Nitrogen metabolism
